Phenylalanine, tyrosine and tryptophan biosynthesis - Massilia endophytica
KEGG pathway meny00400
Organism: Massilia endophytica (Prokaryotes > Bacteria > Betaproteobacteria > Massilia)
The steps and any description are KEGG's general ones. This genome's genes are matched to them by orthology.
Class: Metabolism > Amino acid metabolism

## Shikimate pathway, phosphoenolpyruvate + erythrose-4P => chorismate (module M00022, complete in this genome)
1) Phosphoenolpyruvate + D-Erythrose 4-phosphate => 2-Dehydro-3-deoxy-D-arabino-heptonate 7-phosphate. Phosphoenolpyruvate + D-Erythrose 4-phosphate + H2O <=> 2-Dehydro-3-deoxy-D-arabino-heptonate 7-phosphate + Orthophosphate (R01826, EC 2.5.1.54). Catalysed by 3-deoxy-7-phosphoheptulonate synthase: aroG (LSQ66_02485), LSQ66_17320.
2) 2-Dehydro-3-deoxy-D-arabino-heptonate 7-phosphate => 3-Dehydroquinate. 2-Dehydro-3-deoxy-D-arabino-heptonate 7-phosphate <=> 3-Dehydroquinate + Orthophosphate (R03083, EC 4.2.3.4). Catalysed by shikimate kinase / 3-dehydroquinate synthase: aroKB (LSQ66_23960).
3) 3-Dehydroquinate <=> 3-Dehydroshikimate. 3-Dehydroquinate <=> 3-Dehydroshikimate + H2O (R03084, EC 4.2.1.10). Catalysed by 3-dehydroquinate dehydratase II: aroQ (LSQ66_17925).
4) 3-Dehydroshikimate <=> Shikimate. Shikimate + NADP+ <=> 3-Dehydroshikimate + NADPH + H+ (R02413, EC 1.1.1.25). Catalysed by shikimate dehydrogenase: aroE (LSQ66_17885).
5) Shikimate => Shikimate 3-phosphate. ATP + Shikimate <=> ADP + Shikimate 3-phosphate (R02412, EC 2.7.1.71). Catalysed by shikimate kinase / 3-dehydroquinate synthase: aroKB.
6) Shikimate 3-phosphate <=> 5-O-(1-Carboxyvinyl)-3-phosphoshikimate. Phosphoenolpyruvate + Shikimate 3-phosphate <=> Orthophosphate + 5-O-(1-Carboxyvinyl)-3-phosphoshikimate (R03460, EC 2.5.1.19). Catalysed by 3-phosphoshikimate 1-carboxyvinyltransferase: aroA (LSQ66_03470).
7) 5-O-(1-Carboxyvinyl)-3-phosphoshikimate => Chorismate. 5-O-(1-Carboxyvinyl)-3-phosphoshikimate <=> Chorismate + Orthophosphate (R01714, EC 4.2.3.5). Catalysed by chorismate synthase: aroC (LSQ66_08355).

## Tryptophan biosynthesis, chorismate => tryptophan (module M00023, complete in this genome)
1) Chorismate => Anthranilate. Chorismate + Ammonia <=> Anthranilate + Pyruvate + H2O (R00985, EC 4.1.3.27). Catalysed by anthranilate synthase component I: trpE (LSQ66_00335); anthranilate synthase component II: LSQ66_00330. Alternatively: Chorismate + L-Glutamine <=> Anthranilate + Pyruvate + L-Glutamate (R00986, EC 4.1.3.27). Catalysed by anthranilate synthase component I: trpE; anthranilate synthase component II: LSQ66_00330.
2) Anthranilate <=> N-(5-Phospho-D-ribosyl)anthranilate. N-(5-Phospho-D-ribosyl)anthranilate + Diphosphate <=> Anthranilate + 5-Phospho-alpha-D-ribose 1-diphosphate (R01073, EC 2.4.2.18). Catalysed by anthranilate phosphoribosyltransferase: trpD (LSQ66_00325).
3) N-(5-Phospho-D-ribosyl)anthranilate <=> 1-(2-Carboxyphenylamino)-1-deoxy-D-ribulose 5-phosphate (R03509, EC 5.3.1.24). Catalysed by phosphoribosylanthranilate isomerase: LSQ66_14645.
4) 1-(2-Carboxyphenylamino)-1-deoxy-D-ribulose 5-phosphate <=> Indoleglycerol phosphate. 1-(2-Carboxyphenylamino)-1-deoxy-D-ribulose 5-phosphate <=> Indoleglycerol phosphate + CO2 + H2O (R03508, EC 4.1.1.48). Catalysed by indole-3-glycerol phosphate synthase: trpC (LSQ66_00315).
5) Indoleglycerol phosphate <=> L-Tryptophan. L-Serine + Indoleglycerol phosphate <=> L-Tryptophan + D-Glyceraldehyde 3-phosphate + H2O (R02722, EC 4.2.1.20). Catalysed by tryptophan synthase alpha chain: trpA (LSQ66_14635); tryptophan synthase beta chain: trpB (LSQ66_14640).

## Phenylalanine biosynthesis, chorismate => phenylpyruvate => phenylalanine (module M00024, complete in this genome)
1) Chorismate <=> Prephenate (R01715, EC 5.4.99.5). Catalysed by chorismate mutase / prephenate dehydratase: pheA (LSQ66_03455).
2) Prephenate => Phenylpyruvate. Prephenate <=> Phenylpyruvate + H2O + CO2 (R01373, EC 4.2.1.51). Catalysed by chorismate mutase / prephenate dehydratase: pheA.
3) Phenylpyruvate <=> L-Phenylalanine. L-Phenylalanine + 2-Oxoglutarate <=> Phenylpyruvate + L-Glutamate (R00694, EC 2.6.1.1, 2.6.1.57, 2.6.1.9). Catalysed by aspartate aminotransferase: LSQ66_06970; histidinol-phosphate aminotransferase: hisC (LSQ66_03460), hisC (LSQ66_22660); aromatic-amino-acid transaminase: LSQ66_13775.

## Tyrosine biosynthesis, chorismate => HPP => tyrosine (module M00025, complete in this genome)
1) Chorismate <=> Prephenate. Reaction R01715 (pheA), as in step 1 of module M00024.
2) Prephenate <=> 3-(4-Hydroxyphenyl)pyruvate. Prephenate + NAD+ <=> 3-(4-Hydroxyphenyl)pyruvate + CO2 + NADH + H+ (R01728, EC 1.3.1.12). Catalysed by prephenate dehydrogenase: LSQ66_03465.
3) 3-(4-Hydroxyphenyl)pyruvate <=> L-Tyrosine. L-Tyrosine + 2-Oxoglutarate <=> 3-(4-Hydroxyphenyl)pyruvate + L-Glutamate (R00734, EC 2.6.1.1, 2.6.1.57, 2.6.1.9). Catalysed by aspartate aminotransferase: LSQ66_06970; histidinol-phosphate aminotransferase: hisC; aromatic-amino-acid transaminase: LSQ66_13775.

## Further reactions
Prephenate => L-Arogenate. Oxaloacetate + L-Arogenate <=> L-Aspartate + Prephenate (R01731, EC 2.6.1.57). Catalysed by aromatic-amino-acid transaminase: LSQ66_13775.
L-Arogenate => L-Phenylalanine. L-Arogenate <=> L-Phenylalanine + H2O + CO2 (R00691, EC 4.2.1.51). Catalysed by chorismate mutase / prephenate dehydratase: pheA.
Indoleglycerol phosphate <=> Indole. Indoleglycerol phosphate <=> Indole + D-Glyceraldehyde 3-phosphate (R02340, EC 4.2.1.20). Catalysed by tryptophan synthase alpha chain: trpA; tryptophan synthase beta chain: trpB.
Indole => L-Tryptophan. L-Serine + Indole <=> L-Tryptophan + H2O (R00674, EC 4.2.1.20). Catalysed by tryptophan synthase alpha chain: trpA; tryptophan synthase beta chain: trpB.

## Modules complete in this genome
Shikimate pathway, phosphoenolpyruvate + erythrose-4P => chorismate (M00022)
Tryptophan biosynthesis, chorismate => tryptophan (M00023)
Phenylalanine biosynthesis, chorismate => phenylpyruvate => phenylalanine (M00024)
Tyrosine biosynthesis, chorismate => HPP => tyrosine (M00025)
